# Base excision repair - Streptomyces xanthii
KEGG pathway sxn03410
Organism: Streptomyces xanthii (Prokaryotes > Bacteria > Actinomycetota > Streptomyces)
Projected from a reference pathway through KEGG orthologs, so not all of it need apply to this organism.
Class: Genetic Information Processing > Replication and repair

## Genes
nth (IAG42_19270): endonuclease III [K10773; EC 3.2.2.-, 4.2.99.18]
IAG42_30395: uracil-DNA glycosylase [K03648; EC 3.2.2.27]
IAG42_31555: uracil-DNA glycosylase [K03648; EC 3.2.2.27]
IAG42_19810: A/G-specific adenine glycosylase [K03575; EC 3.2.2.31]
IAG42_27885: DNA-3-methyladenine glycosylase [K03652; EC 3.2.2.21]
IAG42_04300: Fpg/Nei family DNA glycosylase [K10563; EC 3.2.2.23, 4.2.99.18]
mutM (IAG42_09745): bifunctional DNA-formamidopyrimidine glycosylase/DNA-(apurinic or apyrimidinic site) lyase [K10563; EC 3.2.2.23, 4.2.99.18]
IAG42_23525: Fpg/Nei family DNA glycosylase [K05522; EC 3.2.2.-, 4.2.99.18]
IAG42_08895: Fpg/Nei family DNA glycosylase [K05522; EC 3.2.2.-, 4.2.99.18]
IAG42_06455: DNA-3-methyladenine glycosylase 2 family protein [K13529; EC 3.2.2.21]
IAG42_12065: DNA-3-methyladenine glycosylase I [K01246; EC 3.2.2.20]
mug (IAG42_30690): G/U mismatch-specific DNA glycosylase [K03649; EC 3.2.2.28]
IAG42_26920: uracil-DNA glycosylase [K21929; EC 3.2.2.27]
IAG42_02835: UdgX family uracil-DNA binding protein [K21929; EC 3.2.2.27]
xth (IAG42_20445): exodeoxyribonuclease III [K01142; EC 3.1.11.2]
xth (IAG42_06635): exodeoxyribonuclease III [K01142; EC 3.1.11.2]
IAG42_26060: deoxyribonuclease IV [K01151; EC 3.1.21.2]
polA (IAG42_26840): DNA polymerase I [K02335; EC 2.7.7.7]
ligA (IAG42_33000): NAD-dependent DNA ligase LigA [K01972; EC 6.5.1.2]
ligA (IAG42_10350): NAD-dependent DNA ligase LigA [K01972; EC 6.5.1.2]
